Co-inhibition by CTLA4

Organism: Canis familiaris
Source: Reactome R-CFA-389513

Inferred computationally, by protein orthology, from the curated human pathway; names of forms and residue numbers follow that pathway's proteins.

References, PMID: 24705298, 12876557, 16551244, 11905831, 10374692, 11807776, 11244047, 16598076

Parent pathway: Costimulation by the CD28 family

Steps in order:

Step 1. PP2A binds CTLA4 dimer
Equation: PP2A [cytosol] + CTLA4 dimer [plasma membrane] → CTLA4 dimer:PP2A [plasma membrane]
Where:
  PP2A = complex of PP2A-catalytic subunit C, PP2A regulatory subunit B56, PP2A-subunit A
  PP2A-catalytic subunit C = any of PPP2CA, PPP2CB
  PP2A regulatory subunit B56 = any of PPP2R5A, PPP2R5B, PPP2R5D, PPP2R5C, PPP2R5E
  PP2A-subunit A = any of PPP2R1A, PPP2R1B
  CTLA4 dimer = complex of 2 CTLA4
  CTLA4 dimer:PP2A = complex of PP2A, CTLA4 dimer
References, PMID: 12876557, 16551244, 19405949
Next: step 2

Step 2. CTLA-4 binds B7-1/B7-2
Equation: B7-1 homodimer/ B7-2 + CTLA4 dimer:PP2A → PP2A:CTLA4:B7-1/B7-2
Location: plasma membrane
Where:
  B7-1 homodimer/ B7-2 = any of CD80 dimer, CD86
  CD80 dimer = complex of 2 CD80
  PP2A:CTLA4:B7-1/B7-2 = complex of B7-1 homodimer/ B7-2, CTLA4 dimer:PP2A
References, PMID: 9053440, 15142525, 10799894, 11976720, 12087419
Next: step 3

Step 3. Phosphorylation of CTLA-4
Equation: PP2A:CTLA4:B7-1/B7-2 [plasma membrane] + 4 ATP [cytosol] + Src family tyrosine kinases (SFKs) [cytosol] → PP2A [cytosol] + p-Y201,Y218-CTLA-4 dimer:SFKs [plasma membrane] + 4 ADP [cytosol]
Enzyme or catalyst: Src family tyrosine kinases (SFKs) [cytosol], protein tyrosine kinase activity (EC 2.7.10.2)
Where:
  Src family tyrosine kinases (SFKs) = any of FYN, LYN, YES1, SRC-2, LCK
  p-Y201,Y218-CTLA-4 dimer:SFKs = complex of p-Y201,Y218-CTLA4 dimer:B7-1/B7-2, Src family tyrosine kinases (SFKs)
  p-Y201,Y218-CTLA4 dimer:B7-1/B7-2 = complex of B7-1 homodimer/ B7-2, p-Y201,Y218-CTLA-4 dimer
  p-Y201,Y218-CTLA-4 dimer = complex of 2 phospho-CTLA4
  phospho-CTLA4: with O4'-phospho-L-tyrosine at 201, O4'-phospho-L-tyrosine at 218
References, PMID: 8638161, 9712716, 11994459
Next: step 4

Step 4. SHP2 phosphatase binds CTLA-4
Equation: PTPN11 [cytosol] + p-Y201,Y218-CTLA-4 dimer:SFKs [plasma membrane] → pCTLA-4:Src kinases:SHP2 [plasma membrane]
Where:
  pCTLA-4:Src kinases:SHP2 = complex of PTPN11, p-Y201,Y218-CTLA-4 dimer:SFKs
References, PMID: 9712716, 10694513

Members (18): CD80, CD86, CTLA4, FYN, LCK, LYN, PPP2CA, PPP2CB, PPP2R1A, PPP2R1B, PPP2R5A, PPP2R5B, PPP2R5C, PPP2R5D, PPP2R5E, PTPN11, SRC, YES1